D-ribose 5-phosphate biosynthesis in Methanolobus vulcani

Class: Carbohydrate biosynthesis. Proteins placed by automatic annotation (unreviewed entries).

Member: 5,6,7,8-tetrahydromethanopterin hydro-lyase (EC 4.2.1.147); 3-hexulose-6-phosphate synthase (EC 4.1.2.43). Genes: fae-hps (FKV42_07460, A0A7Z8P4I2)
  5,6,7,8-tetrahydromethanopterin + formaldehyde = 5,10-methylenetetrahydromethanopterin + H2O [RHEA:24678]
  D-ribulose 5-phosphate + formaldehyde = D-arabino-hex-3-ulose 6-phosphate [RHEA:25201]
Member: 3-hexulose-6-phosphate synthase (EC 4.1.2.43); 5,6,7,8-tetrahydromethanopterin hydro-lyase (EC 4.2.1.147). Genes: fae-hps (SAMN04488589_1293, A0A7Z7FE43)
  D-ribulose 5-phosphate + formaldehyde = D-arabino-hex-3-ulose 6-phosphate [RHEA:25201]
  5,6,7,8-tetrahydromethanopterin + formaldehyde = 5,10-methylenetetrahydromethanopterin + H2O [RHEA:24678]
